L-tryptophan biosynthesis in Tractidigestivibacter scatoligenes

Class: Amino-acid biosynthesis. Proteins placed by automatic annotation (unreviewed entries).

Sub-pathway: L-tryptophan from chorismate
Step 5 of 5: tryptophan synthase (EC 4.2.1.20). Genes: AUL39_07075 (A0A100YW48)
  (1S,2R)-1-C-(indol-3-yl)glycerol 3-phosphate + L-serine = D-glyceraldehyde 3-phosphate + L-tryptophan + H2O [RHEA:10532]
